# Cationic antimicrobial peptide (CAMP) resistance - Deinococcus proteolyticus
KEGG pathway dpt01503
Organism: Deinococcus proteolyticus (Prokaryotes > Bacteria > Deinococcota > Deinococcus)
The steps and any description are KEGG's general ones. This genome's genes are matched to them by orthology.
Class: Human Diseases > Drug resistance: antimicrobial

Genes:
Deipr_2272: cell wall hydrolase/autolysin [K01448; EC 3.5.1.28]
Deipr_0179: cell wall hydrolase/autolysin [K01448; EC 3.5.1.28]
Deipr_1450: cell wall hydrolase/autolysin [K01448; EC 3.5.1.28]
Deipr_1784: peptidase S1 and S6 chymotrypsin/Hap [K04771; EC 3.4.21.107]
Deipr_0209: peptidase S1 and S6 chymotrypsin/Hap [K04771; EC 3.4.21.107]
